Organism: Arabidopsis lyrata
Source: PlantRegMap
Method: promoter motif matches that lie in conserved elements or pass the FunTFBS conservation filter

Targets with a functional binding site (FunTFBS) (47):
311551, 317692, 327776, 345328, 350793, 354580, 470446, 471773, 471855, 475272, 476537, 477206, 477544, 479057, 480231, 480844, 483991, 485488, 485597, 487366, 488320, 488789, 488978, 489502, 490537,
491614, 491673, 493027, 493476, 493706, 493708, 495204, 890921, 891116, 927399, 928824, 934220, 934805, 935552, 937479, 940565, 941181, 943407, 947025, 950369, 951172, 951308

Targets with a motif in a conserved element (121):
487244, 902422, 476517, 486972, 470092, 943763, 349233, 483371, 940762, 944105, 319165, 894792, 344504, 479102, 483110, 328390, 490446, 476029, 935169, 919476, 899464, 925484, 944670, 924802, 489076,
938176, 479741, 489598, 924774, 920157, 486137, 951505, 902383, 897391, 471749, 935214, 930945, 497034, 931385, 925603, 328440, 924807, 493211, 482989, 492915, 472290, 492265, 491611, 472559, 487467,
482718, 477411, 940419, 341204, 474541, 471279, 904771, 493113, 486933, 472131, 952026, 899984, 493510, 472144, 473065, 471148, 494701, 906811, 487667, 921301, 894853, 946622, 950456, 481659, 478089,
472530, 496922, 334956, 478401, 475817, 935213, 924991, 484913, 473680, 483923, 489979, 899415, 913089, 931491, 479060, 488456, 496070, 470730, 322696, 490564, 486028, 329411, 315042, 359459, 480076,
920634, 478817, 934610, 356713, 939357, 949712, 934119, 473928, 487242, 494258, 915315, 331197, 491071, 482911, 472486, 935148, 485979, 485452, 487553, 483675, 948401

Regulon: 354651 targets
